Sulfur relay system - Astur gentilis (Northern goshawk)
KEGG pathway agen04122
Organism: Astur gentilis (Northern goshawk) (Eukaryotes > Animals > Birds > Accipitriformes)
Genes are placed on KEGG's reference pathway by orthology. The organism may not use every step.
Only part of this genome's gene assignments is listed here.
Class: Genetic Information Processing > Folding, sorting and degradation

Interactions and regulation (reference wiring, genes placed by orthology)
Key: -> activation, -| inhibition, => induced expression, =| repressed expression, --- binding, -+- dissociation, ..> indirect effect, -/- lost interaction, ... state change.
NFS1 -> TST/126047765 [TST]
TST/126047765 [TST] -> MOCS3
NFS1 -> MOCS3
URM1 -> MOCS3
126036439 [MOCS2B] --- MOCS3; 126036440 [MOCS2A]

Genes
126047765: 3-mercaptopyruvate sulfurtransferase-like [K01011; EC 2.8.1.1, 2.8.1.2]
TST (126047766): thiosulfate sulfurtransferase [K01011; EC 2.8.1.1, 2.8.1.2]
126036439: molybdopterin synthase catalytic subunit [K03635; EC 2.8.1.12]
NFS1 (126045486): cysteine desulfurase, mitochondrial [K04487; EC 2.8.1.7]
MOCS3 (126045511): adenylyltransferase and sulfurtransferase MOCS3 [K11996; EC 2.7.7.80, 2.8.1.11]
URM1 (126052310): ubiquitin-related modifier 1 [K12161]
CTU2 (126041143): cytoplasmic tRNA 2-thiolation protein 2 [K14169]
126036440: molybdopterin synthase sulfur carrier subunit [K21232]
